Pathway: Cysteine and methionine metabolism - Candidozyma auris
KEGG pathway caur00270
Organism: Candidozyma auris (Eukaryotes > Fungi > Ascomycetes > Pichiomycetes)
Genes are placed on KEGG's reference pathway by orthology. The organism may not use every step.
Class: Metabolism > Amino acid metabolism

Cysteine and methionine are sulfur-containing amino acids. Cysteine is synthesized from serine through different pathways in different organism groups. In bacteria and plants, cysteine is converted from serine (via acetylserine) by transfer of hydrogen sulfide. In animals, methionine-derived homocysteine is used as sulfur source and its condensation product with serine (cystathionine) is converted to cysteine. Cysteine is metabolized to pyruvate in multiple routes. Methionine is an essential amino acid, which animals cannot synthesize. In bacteria and plants, methionine is synthesized from aspartate. S-Adenosylmethionine (SAM), synthesized from methionine and ATP, is a methyl group donor in many important transfer reactions including DNA methylation for regulation of gene expression. SAM may also be used to regenerate methionine in the methionine salvage pathway.

Methionine biosynthesis, aspartate => homoserine => methionine (module M00017, complete in this genome):
1. L-Aspartate => 4-Phospho-L-aspartate. ATP + L-Aspartate <=> ADP + 4-Phospho-L-aspartate (R00480, EC 2.7.2.4). Catalysed by aspartate kinase: CJI96_0001754.
2. 4-Phospho-L-aspartate => L-Aspartate 4-semialdehyde. L-Aspartate 4-semialdehyde + Orthophosphate + NADP+ <=> 4-Phospho-L-aspartate + NADPH + H+ (R02291, EC 1.2.1.11). Catalysed by aspartate-semialdehyde dehydrogenase: CJI96_0002180.
3. L-Aspartate 4-semialdehyde <=> L-Homoserine. L-Homoserine + NAD+ <=> L-Aspartate 4-semialdehyde + NADH + H+ (R01773, EC 1.1.1.3). Catalysed by homoserine dehydrogenase: CJI96_0001492. Alternatively: L-Homoserine + NADP+ <=> L-Aspartate 4-semialdehyde + NADPH + H+ (R01775, EC 1.1.1.3). Catalysed by homoserine dehydrogenase: CJI96_0001492.
4. L-Homoserine <=> O-Succinyl-L-homoserine. Succinyl-CoA + L-Homoserine <=> CoA + O-Succinyl-L-homoserine (R01777, EC 2.3.1.46). Catalysed by homoserine O-acetyltransferase/O-succinyltransferase: CJI96_0000550.
5. O-Succinyl-L-homoserine => L-Cystathionine. O-Succinyl-L-homoserine + L-Cysteine <=> L-Cystathionine + Succinate (R03260, EC 2.5.1.48). Catalysed by cystathionine gamma-synthase: CJI96_0001762.
6. From the product of step 3: L-Homoserine => O-Phospho-L-homoserine. ATP + L-Homoserine <=> ADP + O-Phospho-L-homoserine (R01771, EC 2.7.1.39). Catalysed by homoserine kinase: CJI96_0001198.
7. O-Phospho-L-homoserine => L-Cystathionine. Reaction R13363. No gene is listed for this step.
8. L-Cystathionine => L-Homocysteine. L-Cystathionine + H2O <=> L-Homocysteine + Ammonia + Pyruvate (R01286, EC 4.4.1.13). Catalysed by cysteine-S-conjugate beta-lyase: CJI96_0000110.
9. L-Homocysteine => L-Methionine. 5-Methyltetrahydropteroyltri-L-glutamate + L-Homocysteine <=> Tetrahydropteroyltri-L-glutamate + L-Methionine (R04405, EC 2.1.1.14). Catalysed by 5-methyltetrahydropteroyltriglutamate--homocysteine methyltransferase: CJI96_0001102.

Methionine salvage pathway (module M00034, complete in this genome):
1. L-Methionine => S-Adenosyl-L-methionine. Orthophosphate + Diphosphate + S-Adenosyl-L-methionine <=> ATP + L-Methionine + H2O (R00177, EC 2.5.1.6). Catalysed by S-adenosylmethionine synthetase: CJI96_0001178.
2. S-Adenosyl-L-methionine => S-Adenosylmethioninamine. S-Adenosyl-L-methionine + H+ <=> S-Adenosylmethioninamine + CO2 (R00178, EC 4.1.1.50). Catalysed by S-adenosylmethionine decarboxylase: CJI96_0001152.
3. S-Adenosylmethioninamine => 5'-Methylthioadenosine. S-Adenosylmethioninamine + Putrescine <=> 5'-Methylthioadenosine + Spermidine (R01920, EC 2.5.1.16). Catalysed by spermidine synthase: CJI96_0003706.
4. 5'-Methylthioadenosine => 5-Methylthio-D-ribose. Reaction R01401. No gene is listed for this step.
5. 5-Methylthio-D-ribose => S-Methyl-5-thio-D-ribose 1-phosphate. Reaction R04143. No gene is listed for this step.
* Alternative to steps 4-5: 5'-Methylthioadenosine => S-Methyl-5-thio-D-ribose 1-phosphate. 5'-Methylthioadenosine + Orthophosphate <=> Adenine + S-Methyl-5-thio-D-ribose 1-phosphate (R01402, EC 2.4.2.28). Catalysed by 5'-methylthioadenosine phosphorylase: CJI96_0000149.
6. S-Methyl-5-thio-D-ribose 1-phosphate <=> S-Methyl-5-thio-D-ribulose 1-phosphate (R04420, EC 5.3.1.23). Catalysed by methylthioribose-1-phosphate isomerase: CJI96_0000660.
7. S-Methyl-5-thio-D-ribulose 1-phosphate => 2,3-Diketo-5-methylthiopentyl-1-phosphate. S-Methyl-5-thio-D-ribulose 1-phosphate <=> 2,3-Diketo-5-methylthiopentyl-1-phosphate + H2O (R07392, EC 4.2.1.109). Catalysed by methylthioribulose-1-phosphate dehydratase: CJI96_0000135.
8. 2,3-Diketo-5-methylthiopentyl-1-phosphate => 2-Hydroxy-3-keto-5-methylthiopentenyl-1-phosphate. Reaction R07393. No gene is listed for this step.
9. 2-Hydroxy-3-keto-5-methylthiopentenyl-1-phosphate => 1,2-Dihydroxy-5-(methylthio)pent-1-en-3-one. Reaction R07394. No gene is listed for this step.
* Alternative to steps 8-9: 2,3-Diketo-5-methylthiopentyl-1-phosphate => 1,2-Dihydroxy-5-(methylthio)pent-1-en-3-one. 2,3-Diketo-5-methylthiopentyl-1-phosphate + H2O <=> 1,2-Dihydroxy-5-(methylthio)pent-1-en-3-one + Orthophosphate (R07395, EC 3.1.3.77). Catalysed by enolase-phosphatase E1: CJI96_0004296.
10. 1,2-Dihydroxy-5-(methylthio)pent-1-en-3-one => 4-Methylthio-2-oxobutanoic acid. 1,2-Dihydroxy-5-(methylthio)pent-1-en-3-one + Oxygen <=> 4-Methylthio-2-oxobutanoic acid + Formate (R07364, EC 1.13.11.54). Catalysed by 1,2-dihydroxy-3-keto-5-methylthiopentene dioxygenase: CJI96_0004089.
11. 4-Methylthio-2-oxobutanoic acid => L-Methionine. Reaction R07396 or R12507. No gene is listed for this step.

Cysteine biosynthesis, homocysteine + serine => cysteine (module M00338, complete in this genome):
1. L-Serine + L-Homocysteine => L-Cystathionine. L-Serine + L-Homocysteine <=> L-Cystathionine + H2O (R01290, EC 4.2.1.22). Catalysed by cystathionine beta-synthase: CJI96_0004532.
2. L-Cystathionine <=> L-Cysteine. L-Cystathionine + H2O <=> L-Cysteine + Ammonia + 2-Oxobutanoate (R01001, EC 4.4.1.1). Catalysed by cystathionine gamma-lyase: CJI96_0000902.

Further reactions:
* S-Adenosyl-L-homocysteine => L-Homocysteine. S-Adenosyl-L-homocysteine + H2O <=> Adenosine + L-Homocysteine (R00192, EC 3.13.2.1). Catalysed by adenosylhomocysteinase: CJI96_0005375.
* O-Acetyl-L-serine + Hydrogen sulfide => L-Cysteine. O-Acetyl-L-serine + Hydrogen sulfide <=> L-Cysteine + Acetate (R00897, EC 2.5.1.47). Catalysed by cysteine synthase: CJI96_0004289, CJI96_0004800, CJI96_0004860; O-acetylhomoserine/O-acetylserine sulfhydrylase: CJI96_0001955.
* S-Adenosylmethioninamine => 5'-Methylthioadenosine. S-Adenosylmethioninamine + Spermidine <=> 5'-Methylthioadenosine + Spermine (R02869, EC 2.5.1.22). Catalysed by spermine synthase: CJI96_0002513.
* 1,2-Dihydroxy-5-(methylthio)pent-1-en-3-one => 3-(Methylthio)propanoate. 1,2-Dihydroxy-5-(methylthio)pent-1-en-3-one + Oxygen <=> 3-(Methylthio)propanoate + Formate + CO (R07363, EC 1.13.11.53). Catalysed by 1,2-dihydroxy-3-keto-5-methylthiopentene dioxygenase: CJI96_0004089.
* L-Homocysteine => L-Methionine. S-Methyl-L-methionine + L-Homocysteine <=> 2 L-Methionine (R11063, EC 2.1.1.10). Catalysed by homocysteine S-methyltransferase: CJI96_0003278.
* L-Homoserine => O-Acetyl-L-homoserine. Acetyl-CoA + L-Homoserine <=> CoA + O-Acetyl-L-homoserine (R01776, EC 2.3.1.31). Catalysed by homoserine O-acetyltransferase/O-succinyltransferase: CJI96_0000550.
* O-Acetyl-L-homoserine => L-Homocysteine. O-Acetyl-L-homoserine + Thiosulfate + Thioredoxin + H+ <=> L-Homocysteine + Sulfite + Thioredoxin disulfide + Acetate (R02026). Catalysed by cystathionine gamma-synthase: CJI96_0001762.
* O-Acetyl-L-homoserine => L-Cystathionine. O-Acetyl-L-homoserine + L-Cysteine <=> L-Cystathionine + Acetate (R03217, EC 2.5.1.48). Catalysed by cystathionine gamma-synthase: CJI96_0001762.
* O-Succinyl-L-homoserine => 2-Oxobutanoate. O-Succinyl-L-homoserine + H2O <=> 2-Oxobutanoate + Succinate + Ammonia (R00999, EC 2.5.1.48). Catalysed by cystathionine gamma-synthase: CJI96_0001762.
* (S)-2-Aminobutanoate => gamma-L-Glutamyl-L-2-aminobutyrate. ATP + L-Glutamate + (S)-2-Aminobutanoate <=> ADP + Orthophosphate + gamma-L-Glutamyl-L-2-aminobutyrate (R10993, EC 6.3.2.2). Catalysed by glutamate---cysteine ligase catalytic subunit: CJI96_0000071.
* gamma-L-Glutamyl-L-2-aminobutyrate => Ophthalmate. ATP + gamma-L-Glutamyl-L-2-aminobutyrate + Glycine <=> ADP + Orthophosphate + Ophthalmate (R10994, EC 6.3.2.3). Catalysed by glutathione synthase: CJI96_0003788.
* O-Succinyl-L-homoserine => L-Homocysteine. O-Succinyl-L-homoserine + Hydrogen sulfide <=> L-Homocysteine + Succinate (R01288, EC 2.5.1.48). Catalysed by cystathionine gamma-synthase: CJI96_0001762.
* L-Cysteine <=> Pyruvate. L-Cysteine + H2O <=> Hydrogen sulfide + Pyruvate + Ammonia (R00782, EC 4.4.1.1, 4.4.1.13). Catalysed by cystathionine gamma-lyase: CJI96_0000902; cysteine-S-conjugate beta-lyase: CJI96_0000110.
* L-Cysteine => 3-Sulfino-L-alanine. L-Cysteine + Oxygen <=> 3-Sulfino-L-alanine (R00893, EC 1.13.11.20). Catalysed by cysteine dioxygenase: CJI96_0002236.
* 3-Sulfino-L-alanine => 3-Sulfinylpyruvate. 3-Sulfino-L-alanine + 2-Oxoglutarate <=> 3-Sulfinylpyruvate + L-Glutamate (R02619, EC 2.6.1.1). Catalysed by aspartate aminotransferase, cytoplasmic: CJI96_0003333, CJI96_0003630; aspartate aminotransferase, mitochondrial: CJI96_0005032.
* Mercaptopyruvate => Pyruvate. Mercaptopyruvate + Thioredoxin <=> Hydrogen sulfide + Pyruvate + Thioredoxin disulfide (R03105, EC 2.8.1.2). Catalysed by thiosulfate/3-mercaptopyruvate sulfurtransferase: CJI96_0002356.
* L-Cysteine <=> Mercaptopyruvate. L-Cysteine + 2-Oxoglutarate <=> Mercaptopyruvate + Glutamate (R00896, EC 2.6.1.1). Catalysed by aspartate aminotransferase, cytoplasmic: CJI96_0003333, CJI96_0003630; aspartate aminotransferase, mitochondrial: CJI96_0005032.
* L-Cysteate <=> 3-Sulfopyruvate. L-Cysteate + 2-Oxoglutarate <=> 3-Sulfopyruvate + L-Glutamate (R02433, EC 2.6.1.1). Catalysed by aspartate aminotransferase, cytoplasmic: CJI96_0003333, CJI96_0003630; aspartate aminotransferase, mitochondrial: CJI96_0005032.
* L-Cystine => Thiocysteine. L-Cystine + H2O <=> Pyruvate + Ammonia + Thiocysteine (R02408, EC 4.4.1.1, 4.4.1.13). Catalysed by cystathionine gamma-lyase: CJI96_0000902; cysteine-S-conjugate beta-lyase: CJI96_0000110.
* L-Serine => Dehydroalanine. L-Serine <=> Dehydroalanine + H2O (R00590, EC 4.3.1.17). Catalysed by L-serine/L-threonine ammonia-lyase: CJI96_0000876, CJI96_0001479.
* O-Phospho-L-serine <=> 3-Phosphonooxypyruvate. O-Phospho-L-serine + 2-Oxoglutarate <=> 3-Phosphonooxypyruvate + L-Glutamate (R04173, EC 2.6.1.52). Catalysed by phosphoserine aminotransferase: CJI96_0001638.
* 3-Phosphonooxypyruvate <=> 3-Phospho-D-glycerate. 3-Phospho-D-glycerate + NAD+ <=> 3-Phosphonooxypyruvate + NADH + H+ (R01513, EC 1.1.1.95). Catalysed by D-3-phosphoglycerate dehydrogenase / 2-oxoglutarate reductase: CJI96_0001044.
* O-Phospho-L-serine => L-Cysteine. O-Phospho-L-serine + Hydrogen sulfide <=> L-Cysteine + Orthophosphate (R07274, EC 2.5.1.47). Catalysed by cysteine synthase: CJI96_0004289, CJI96_0004800, CJI96_0004860.
* L-Methionine S-oxide => L-Methionine. L-Methionine + Thioredoxin disulfide + H2O <=> L-Methionine S-oxide + Thioredoxin (R02025, EC 1.8.4.14). Catalysed by L-methionine (R)-S-oxide reductase: CJI96_0001206.
* (2R)-3-Sulfolactate <=> 3-Sulfopyruvate. (2R)-3-Sulfolactate + NAD+ <=> 3-Sulfopyruvate + NADH + H+ (R07136, EC 1.1.1.37). Catalysed by malate dehydrogenase: CJI96_0002002, CJI96_0003335, CJI96_0003404.

Other genes on the map:
* CJI96_0000113: bifunctional 2-aminoadipate transaminase/aromatic-amino-acid:2-oxoglutarate transaminase [K00838; EC 2.6.1.57, 2.6.1.39, 2.6.1.27, 2.6.1.5]

Compounds on the reference map, across all species:
S-Adenosyl-L-methionine; S-Adenosyl-L-homocysteine; Pyruvate; L-Alanine; L-Aspartate; Glutathione; Sulfate; L-Serine; L-Methionine; Sulfite; L-Cysteine; 2-Oxobutanoate; L-Homocysteine; 5'-Methylthioadenosine; 3-Phospho-D-glycerate; L-Homoserine; Hydrogen sulfide; Methanethiol; L-Aspartate 4-semialdehyde; L-Cystine; L-Cysteate; 3-Sulfino-L-alanine; D-Cysteine; Mercaptopyruvate; O-Acetyl-L-serine; O-Phospho-L-serine; O-Acetyl-L-homoserine; O-Phospho-L-homoserine; O-Succinyl-L-homoserine; S-Adenosylmethioninamine; 4-Methylthio-2-oxobutanoic acid; 1-Aminocyclopropane-1-carboxylate; L-Homocystine; Thiocysteine; Dehydroalanine; L-Cystathionine; (S)-2-Aminobutanoate; L-Methionine S-oxide; 4-Phospho-L-aspartate; 5-Methylthio-D-ribose; N-Formylmethionine; 3-Phosphonooxypyruvate; S-Inosyl-L-homocysteine; S-Ribosyl-L-homocysteine; S-Methyl-5-thio-D-ribose 1-phosphate; S-Methyl-5-thio-D-ribulose 1-phosphate; Nicotianamine; Aminoacyl-L-methionine; S-Glutathionyl-L-cysteine; 3-Sulfinylpyruvate; 3-Sulfopyruvate; 3-Mercaptolactate; S-Sulfo-L-cysteine; Ethylene; 3-(Methylthio)propanoate; Sulfur dioxide; 1-Deoxy-D-xylulose 5-phosphate; HSO3-; (S)-3-Sulfolactate; (2R)-3-Sulfolactate; 1,2-Dihydroxy-5-(methylthio)pent-1-en-3-one; 2,3-Diketo-5-methylthiopentyl-1-phosphate; 2-Hydroxy-3-keto-5-methylthiopentenyl-1-phosphate; N-Acyl-L-homoserine lactone; 5'-S-Methyl-5'-thioinosine; gamma-L-Glutamyl-L-2-aminobutyrate; Ophthalmate; S-Methyl-1-thio-D-xylulose 5-phosphate

Modules complete in this genome:
* Methionine salvage pathway (M00034)
* Cysteine biosynthesis, homocysteine + serine => cysteine (M00338)
* Methionine biosynthesis, aspartate => homoserine => methionine (M00017)

Related pathways:
* Glycolysis / Gluconeogenesis; Alanine, aspartate and glutamate metabolism; Glycine, serine and threonine metabolism; Valine, leucine and isoleucine biosynthesis; Taurine and hypotaurine metabolism; Glutathione metabolism; Pyruvate metabolism; Propanoate metabolism; Pantothenate and CoA biosynthesis; Terpenoid backbone biosynthesis; Sulfur metabolism
